7,8-dihydroneopterin triphosphate biosynthesis in Pelodiscus sinensis

Class: Cofactor biosynthesis. Proteins placed by automatic annotation (unreviewed entries).

Sub-pathway: 7,8-dihydroneopterin triphosphate from GTP
Step 1 of 1: GTP cyclohydrolase I (EC 3.5.4.16). Genes: ENSPSIG00000012776.1 (K7G1Z6)
  GTP + H2O = 7,8-dihydroneopterin 3'-triphosphate + formate + H(+) [RHEA:17473]

Not placed at a step:
Other members. Genes: ENSPSIG00000014433.1 (K7G7G1)
